Organism: Eikenella halliae. Proteins placed by automatic annotation (unreviewed entries).

Sub-pathway: S-methyl-5-thio-alpha-D-ribose 1-phosphate from S-methyl-5'-thioadenosine (hydrolase route)
Step 1 of 2: adenosylhomocysteine nucleosidase (EC 3.2.2.9); methylthioadenosine nucleosidase (EC 3.2.2.16). Genes: mtnN (A7Q00_11720, A0A1B6VTH3)
  S-methyl-5'-thioadenosine + H2O = 5-(methylsulfanyl)-D-ribose + adenine [RHEA:13617]
  5'-deoxyadenosine + H2O = 5-deoxy-D-ribose + adenine [RHEA:29859]
  S-adenosyl-L-homocysteine + H2O = S-(5-deoxy-D-ribos-5-yl)-L-homocysteine + adenine [RHEA:17805]

Pathway: L-methionine biosynthesis via salvage pathway (amino-acid biosynthesis) in Eikenella halliae.
